heme degradation I in Laminaria digitata
Subsystem of phaeogem Laminaria digitata MALE, a genome-scale metabolic model of Laminaria digitata. It holds 5 reactions and 33 genes.

- NAD(P)H + (Z,Z)-biliverdin-IX α + H+ -> NAD(P)+ + (Z,Z)-bilirubin-IX α in the cytosol. Bilirubin:NAD+ oxidoreductase, encoded by L_digitata_M_contig42032_1_1 and L_digitata_M_contig60717_1_1.
- UDP-α-D-glucuronate + (Z,Z)-bilirubin-IX α -> UDP + C8-β-glucuronosyl-bilirubin-IX α in the cytosol. glucuronosyltransferase, encoded by (L_digitata_M_contig55166_1_1) or (L_digitata_M_contig117949_1_1) or (L_digitata_M_contig22912_4_1) or (L_digitata_M_contig148117_1_1 and L_digitata_M_contig29846_2_1) or (L_digitata_M_contig65726_1_1 and L_digitata_M_contig72495_1_1) or (L_digitata_M_contig4933_1_1) or (L_digitata_M_contig56636_1_1) or (L_digitata_M_contig31342_1_1) or (L_digitata_M_contig21155_1_1) or (L_digitata_M_contig21522_1_1) or (L_digitata_M_contig25375_1_1) or (L_digitata_M_contig8042_1_1) or (L_digitata_M_contig9467_1_1) or (L_digitata_M_contig29846_2_1) or (L_digitata_M_contig27897_1_1) or (L_digitata_M_contig7260_2_2) or (L_digitata_M_contig51379_1_1 and L_digitata_M_contig4933_1_1) or (L_digitata_M_contig137620_1_1) or (L_digitata_M_contig18746_1_1) or (L_digitata_M_contig12840_1_1 and L_digitata_M_contig14920_1_1) or (L_digitata_M_contig8042_1_1 and L_digitata_M_contig4933_1_1 and L_digitata_M_contig21155_1_1 and L_digitata_M_contig18746_1_1 and L_digitata_M_contig51379_1_1 and L_digitata_M_contig31342_1_1) or (L_digitata_M_contig23711_1_1) or (L_digitata_M_contig32779_1_1) or (L_digitata_M_contig21897_1_1) or (L_digitata_M_contig11567_1_1 and L_digitata_M_contig684_6_1) or (L_digitata_M_contig135128_1_1) or (L_digitata_M_contig135128_1_1 and L_digitata_M_contig23711_1_1) or (L_digitata_M_contig51926_1_1) or (L_digitata_M_contig136124_1_1 and L_digitata_M_contig27897_1_1) or (L_digitata_M_contig21155_1_1 and L_digitata_M_contig31342_1_1) or (L_digitata_M_contig136124_1_1) or (L_digitata_M_contig38894_1_1).
- UDP-α-D-glucuronate + C8-β-glucuronosyl-bilirubin-IX α -> UDP + bis(β-glucosyluronate)bilirubin-IX α in the cytosol. glucuronosyltransferase, encoded by (L_digitata_M_contig55166_1_1) or (L_digitata_M_contig117949_1_1) or (L_digitata_M_contig22912_4_1) or (L_digitata_M_contig148117_1_1 and L_digitata_M_contig29846_2_1) or (L_digitata_M_contig65726_1_1 and L_digitata_M_contig72495_1_1) or (L_digitata_M_contig4933_1_1) or (L_digitata_M_contig56636_1_1) or (L_digitata_M_contig31342_1_1) or (L_digitata_M_contig21155_1_1) or (L_digitata_M_contig21522_1_1) or (L_digitata_M_contig25375_1_1) or (L_digitata_M_contig8042_1_1) or (L_digitata_M_contig9467_1_1) or (L_digitata_M_contig29846_2_1) or (L_digitata_M_contig27897_1_1) or (L_digitata_M_contig7260_2_2) or (L_digitata_M_contig51379_1_1 and L_digitata_M_contig4933_1_1) or (L_digitata_M_contig137620_1_1) or (L_digitata_M_contig18746_1_1) or (L_digitata_M_contig12840_1_1 and L_digitata_M_contig14920_1_1) or (L_digitata_M_contig8042_1_1 and L_digitata_M_contig4933_1_1 and L_digitata_M_contig21155_1_1 and L_digitata_M_contig18746_1_1 and L_digitata_M_contig51379_1_1 and L_digitata_M_contig31342_1_1) or (L_digitata_M_contig23711_1_1) or (L_digitata_M_contig32779_1_1) or (L_digitata_M_contig21897_1_1) or (L_digitata_M_contig11567_1_1 and L_digitata_M_contig684_6_1) or (L_digitata_M_contig135128_1_1) or (L_digitata_M_contig135128_1_1 and L_digitata_M_contig23711_1_1) or (L_digitata_M_contig51926_1_1) or (L_digitata_M_contig136124_1_1 and L_digitata_M_contig27897_1_1) or (L_digitata_M_contig21155_1_1 and L_digitata_M_contig31342_1_1) or (L_digitata_M_contig136124_1_1) or (L_digitata_M_contig38894_1_1).
- UDP-α-D-glucuronate + (Z,Z)-bilirubin-IX α -> C12-β-glucuronosyl-bilirubin-IX α + UDP in the cytosol. glucuronosyltransferase, encoded by (L_digitata_M_contig21155_1_1) or (L_digitata_M_contig18746_1_1) or (L_digitata_M_contig135128_1_1 and L_digitata_M_contig23711_1_1) or (L_digitata_M_contig9467_1_1) or (L_digitata_M_contig22912_4_1) or (L_digitata_M_contig23711_1_1) or (L_digitata_M_contig51379_1_1 and L_digitata_M_contig4933_1_1) or (L_digitata_M_contig32779_1_1) or (L_digitata_M_contig7260_2_2) or (L_digitata_M_contig21155_1_1 and L_digitata_M_contig31342_1_1) or (L_digitata_M_contig136124_1_1 and L_digitata_M_contig27897_1_1) or (L_digitata_M_contig8042_1_1) or (L_digitata_M_contig27897_1_1) or (L_digitata_M_contig137620_1_1) or (L_digitata_M_contig55166_1_1) or (L_digitata_M_contig117949_1_1) or (L_digitata_M_contig148117_1_1 and L_digitata_M_contig29846_2_1) or (L_digitata_M_contig65726_1_1 and L_digitata_M_contig72495_1_1) or (L_digitata_M_contig4933_1_1) or (L_digitata_M_contig56636_1_1) or (L_digitata_M_contig31342_1_1) or (L_digitata_M_contig21522_1_1) or (L_digitata_M_contig25375_1_1) or (L_digitata_M_contig29846_2_1) or (L_digitata_M_contig12840_1_1 and L_digitata_M_contig14920_1_1) or (L_digitata_M_contig8042_1_1 and L_digitata_M_contig4933_1_1 and L_digitata_M_contig21155_1_1 and L_digitata_M_contig18746_1_1 and L_digitata_M_contig51379_1_1 and L_digitata_M_contig31342_1_1) or (L_digitata_M_contig21897_1_1) or (L_digitata_M_contig11567_1_1 and L_digitata_M_contig684_6_1) or (L_digitata_M_contig135128_1_1) or (L_digitata_M_contig51926_1_1) or (L_digitata_M_contig136124_1_1) or (L_digitata_M_contig38894_1_1).
- UDP-α-D-glucuronate + C12-β-glucuronosyl-bilirubin-IX α -> UDP + bis(β-glucosyluronate)bilirubin-IX α in the cytosol. glucuronosyltransferase, encoded by (L_digitata_M_contig55166_1_1) or (L_digitata_M_contig117949_1_1) or (L_digitata_M_contig22912_4_1) or (L_digitata_M_contig148117_1_1 and L_digitata_M_contig29846_2_1) or (L_digitata_M_contig65726_1_1 and L_digitata_M_contig72495_1_1) or (L_digitata_M_contig4933_1_1) or (L_digitata_M_contig56636_1_1) or (L_digitata_M_contig31342_1_1) or (L_digitata_M_contig21155_1_1) or (L_digitata_M_contig21522_1_1) or (L_digitata_M_contig25375_1_1) or (L_digitata_M_contig8042_1_1) or (L_digitata_M_contig9467_1_1) or (L_digitata_M_contig29846_2_1) or (L_digitata_M_contig27897_1_1) or (L_digitata_M_contig7260_2_2) or (L_digitata_M_contig51379_1_1 and L_digitata_M_contig4933_1_1) or (L_digitata_M_contig137620_1_1) or (L_digitata_M_contig18746_1_1) or (L_digitata_M_contig12840_1_1 and L_digitata_M_contig14920_1_1) or (L_digitata_M_contig8042_1_1 and L_digitata_M_contig4933_1_1 and L_digitata_M_contig21155_1_1 and L_digitata_M_contig18746_1_1 and L_digitata_M_contig51379_1_1 and L_digitata_M_contig31342_1_1) or (L_digitata_M_contig23711_1_1) or (L_digitata_M_contig32779_1_1) or (L_digitata_M_contig21897_1_1) or (L_digitata_M_contig11567_1_1 and L_digitata_M_contig684_6_1) or (L_digitata_M_contig135128_1_1) or (L_digitata_M_contig135128_1_1 and L_digitata_M_contig23711_1_1) or (L_digitata_M_contig51926_1_1) or (L_digitata_M_contig136124_1_1 and L_digitata_M_contig27897_1_1) or (L_digitata_M_contig21155_1_1 and L_digitata_M_contig31342_1_1) or (L_digitata_M_contig136124_1_1) or (L_digitata_M_contig38894_1_1).